Cysteine biosynthesis in Methanosphaerula palustris E1-9c

Genome GCF_000021965.1 (Euryarchaeota); 3 of 8 orthologous groups present.

- CysH, Phosphoadenylyl sulfate (PAPS) reductase (COG0175; EC 1.8.4.8): MPAL_RS06845 (WP_012618018.1, 486 aa), MPAL_RS07490 (WP_012618145.1, 896 aa), MPAL_RS10430 (WP_012618706.1, 469 aa)
  [thioredoxin]-disulfide + sulfite + adenosine 3',5'-bisphosphate + 2 H(+) = [thioredoxin]-dithiol + 3'-phosphoadenylyl sulfate
- CysE, Serine acetyltransferase (COG1045; EC 2.3.1.30): MPAL_RS02950 (WP_012617276.1, 188 aa), MPAL_RS08400 (WP_236610356.1, 130 aa), MPAL_RS09460 (WP_236610366.1, 160 aa)
  L-serine + acetyl-CoA = O-acetyl-L-serine + CoA
- CysK, Cysteine synthase (COG0031; EC 2.5.1.47): MPAL_RS05755 (WP_012617819.1, 326 aa), MPAL_RS06100 (WP_012617876.1, 309 aa)
  O-acetyl-L-serine + hydrogen sulfide = L-cysteine + acetate
Not found in this genome: CysN (COG2895), MET3 (COG2046), CysC (COG0529), CysJ (COG0369), CysI (COG0155)
